# Secondary metabolism > phenolics > flavonoid biosynthesis > flavones

Organism: Brachypodium distachyon
Source: MapMan bin assignment (PLAZA 5.0)

Secondary metabolism > phenolics > flavonoid biosynthesis > flavones > type-I flavone synthase (2):
- LOC100839163 (flavanone 3-dioxygenase 2)
- LOC100841472 (flavanone 3-dioxygenase 2)

Identifier: 9.2.2.4
Parent bin: Secondary metabolism > phenolics > flavonoid biosynthesis
Child terms with annotated genes: Secondary metabolism > phenolics > flavonoid biosynthesis > flavones > type-I flavone synthase (2)
